Pyridoxine 5'-phosphate biosynthesis in Luteimonas chenhongjianii

Class: Cofactor biosynthesis. Proteins placed by automatic annotation (unreviewed entries).

Sub-pathway: pyridoxine 5'-phosphate from D-erythrose 4-phosphate
Step 3 of 5: phosphoserine transaminase (EC 2.6.1.52). Genes: serC (CNR27_09150, A0A290XET1)
  4-(phosphooxy)-L-threonine + 2-oxoglutarate = (R)-3-hydroxy-2-oxo-4-phosphooxybutanoate + L-glutamate [RHEA:16573]
  O-phospho-L-serine + 2-oxoglutarate = 3-phosphooxypyruvate + L-glutamate [RHEA:14329]
Step 4 of 5: 4-hydroxythreonine-4-phosphate dehydrogenase (EC 1.1.1.262). Genes: pdxA (CNR27_05810, A0A290XD50)
  4-(phosphooxy)-L-threonine + NAD(+) = 3-amino-2-oxopropyl phosphate + CO2 + NADH [RHEA:32275]
Step 5 of 5: pyridoxine 5'-phosphate synthase (EC 2.6.99.2). Genes: pdxJ (CNR27_02460, A0A290XBJ6)
  3-amino-2-oxopropyl phosphate + 1-deoxy-D-xylulose 5-phosphate = pyridoxine 5'-phosphate + phosphate + 2 H2O + H(+) [RHEA:15265]
